Organism: cyanobacterium endosymbiont of Epithemia turgida, genome GCF_000829235.1 (Cyanobacteriota); 1 of 2 orthologous groups of one pathway present.

- AdhE, Succinate-semialdehyde dehydrogenase (COG1012; EC 1.2.1.16): ETSB_RS00765 (WP_044105705.1, 541 aa)
  (1) succinate semialdehyde + NADP(+) + H2O = succinate + NADPH + 2 H(+). (2) succinate semialdehyde + NAD(+) + H2O = succinate + NADH + 2 H(+)
Not found in this genome: PutA (COG0506)

Pathway or system: Proline degradation.
